Vibrio_splendidus_S43_bc38_testmultiplegenomes (TheMEMOLab/SalmonMicrobialGenomeAtlas_SMGA): Arginine and proline metabolism
Organism: Vibrio splendidus
26 reactions and 38 genes.
The model file names no subsystems; reactions are grouped by the subsystem or pathway that their identifiers have in BiGG, VMH, KEGG or MetaCyc, so a group may be only a fragment of its pathway.

1. urea 1 carboxylate amidohydrolase (R_rxn00002), EC 3.5.1.54
   H2O + 3 H+ + Allophanate => 2 CO2 + 2 Ammonium  (cytosol)
   Genes: Vibrio_splendidus_S43_bc38__testmultiplegenomes.RAST.CDS.3429 and Vibrio_splendidus_S43_bc38__testmultiplegenomes.RAST.CDS.3430

2. L Arginine iminohydrolase (R_rxn00395), EC 3.5.3.6
   H2O + L-Arginine => Ammonium + L-Citrulline  (cytosol)
   Genes: Vibrio_splendidus_S43_bc38__testmultiplegenomes.RAST.CDS.360 or Vibrio_splendidus_S43_bc38__testmultiplegenomes.RAST.CDS.176

3. N acetyl L citrulline amidohydrolase (R_rxn15972), EC 3.5.1.16
   H2O + Naccitr_L <=> Acetate + L-Citrulline  (cytosol)
   Genes: Vibrio_splendidus_S43_bc38__testmultiplegenomes.RAST.CDS.213

4. N2 Acetyl L ornithine amidohydrolase (R_rxn00469), EC 3.5.1.14, 3.5.1.16
   H2O + N2-Acetyl-L-ornithine <=> Acetate + Ornithine  (cytosol)
   Genes: Vibrio_splendidus_S43_bc38__testmultiplegenomes.RAST.CDS.213

5. Carbamoyl phosphate L ornithine carbamoyltransferase (R_rxn01019), EC 2.1.3.3
   Carbamoyl phosphate + Ornithine => H+ + Phosphate + L-Citrulline  (cytosol)
   Genes: Vibrio_splendidus_S43_bc38__testmultiplegenomes.RAST.CDS.359 or Vibrio_splendidus_S43_bc38__testmultiplegenomes.RAST.CDS.174

6. L arginine carboxy lyase agmatine forming (R_rxn00405), EC 4.1.1.19
   H+ + L-Arginine => CO2 + Agmatine  (cytosol)
   Genes: Vibrio_splendidus_S43_bc38__testmultiplegenomes.RAST.CDS.1323

7. Agmatine amidinohydrolase (R_rxn00858), EC 3.5.3.11
   H2O + Agmatine => Urea + Putrescine  (cytosol)
   Genes: Vibrio_splendidus_S43_bc38__testmultiplegenomes.RAST.CDS.1324

8. carboxyspermidine NADP plus oxidoreductase (R_rxn15947), EC 1.5.1.-, 1.5.1.43
   H+ + NADPH + Putrescine + L-Aspartate 4-semialdehyde <=> H2O + NADP+ + Carboxyspermidine  (cytosol)
   Genes: Vibrio_splendidus_S43_bc38__testmultiplegenomes.RAST.CDS.1221

9. carboxyspermidine carboxy lyase spermidine forming (R_rxn15949), EC 4.1.1.-, 4.1.1.96
   H+ + Carboxyspermidine => CO2 + Spermidine  (cytosol)
   Genes: Vibrio_splendidus_S43_bc38__testmultiplegenomes.RAST.CDS.1222

10. succinyl CoA L arginine N2 succinyltransferase (R_rxn00601), EC 2.3.1.109
   Succinyl-CoA + L-Arginine => H+ + CoA + N2-Succinyl-L-arginine  (cytosol)
   Genes: Vibrio_splendidus_S43_bc38__testmultiplegenomes.RAST.CDS.240

11. L Proline NAD plus 5 oxidoreductase (R_rxn00929), EC 1.5.1.2
   NAD+ + L-Proline <=> 2 H+ + NADH + 1-Pyrroline-5-carboxylate  (cytosol)
   Genes: Vibrio_splendidus_S43_bc38__testmultiplegenomes.RAST.CDS.418

12. L Proline NADP plus 5 oxidoreductase (R_rxn00931), EC 1.5.1.2
   NADP+ + L-Proline <=> 2 H+ + NADPH + 1-Pyrroline-5-carboxylate  (cytosol)
   Genes: Vibrio_splendidus_S43_bc38__testmultiplegenomes.RAST.CDS.418

13. Proline dehydrogenase (R_rxn09188), EC 1.5.99.8
   FAD + L-Proline <=> FADH2 + 1-Pyrroline-5-carboxylate  (cytosol)
   Genes: Vibrio_splendidus_S43_bc38__testmultiplegenomes.RAST.CDS.4345

14. 4 Aminobutyraldehyde NAD plus oxidoreductase (R_rxn01459), EC 1.2.1.3
   H2O + NADP+ + 4-Aminobutanal => 2 H+ + NADPH + 4-Aminobutanoate  (cytosol)
   Genes: Vibrio_splendidus_S43_bc38__testmultiplegenomes.RAST.CDS.4068 or Vibrio_splendidus_S43_bc38__testmultiplegenomes.RAST.CDS.4402 or Vibrio_splendidus_S43_bc38__testmultiplegenomes.RAST.CDS.1321 or Vibrio_splendidus_S43_bc38__testmultiplegenomes.RAST.CDS.4035

15. 4 aminobutanal NAD plus 1 oxidoreductase (R_rxn01851), EC 1.2.1.-, 1.2.1.19, 1.2.1.3
   H2O + NAD+ + 4-Aminobutanal => 2 H+ + NADH + 4-Aminobutanoate  (cytosol)
   Genes: Vibrio_splendidus_S43_bc38__testmultiplegenomes.RAST.CDS.4402 or Vibrio_splendidus_S43_bc38__testmultiplegenomes.RAST.CDS.1321 or Vibrio_splendidus_S43_bc38__testmultiplegenomes.RAST.CDS.4035 or Vibrio_splendidus_S43_bc38__testmultiplegenomes.RAST.CDS.4068

16. Creatinine iminohydrolase (R_rxn02090), EC 3.5.4.1, 3.5.4.21
   H2O + H+ + Creatinine <=> Ammonium + methhydntn  (cytosol)
   Genes: Vibrio_splendidus_S43_bc38__testmultiplegenomes.RAST.CDS.3906

17. N2 succinyl L ornithine 2 oxoglutarate 5 aminotransferase (R_rxn02944), EC 2.6.1.13, 2.6.1.81
   2-Oxoglutarate + N2-Succinyl-L-ornithine <=> L-Glutamate + N2-Succinyl-L-glutamate 5-semialdehyde  (cytosol)
   Genes: Vibrio_splendidus_S43_bc38__testmultiplegenomes.RAST.CDS.239

18. ATP L glutamate 5 phosphotransferase (R_rxn00179), EC 2.7.2.11
   ATP + L-Glutamate => ADP + L-Glutamate 5-phosphate  (cytosol)
   Genes: Vibrio_splendidus_S43_bc38__testmultiplegenomes.RAST.CDS.658

19. L glutamate 5 semialdehyde NADP plus 5 oxidoreductase phosphorylating (R_rxn02373), EC 1.2.1.41
   H+ + NADPH + L-Glutamate 5-phosphate => Phosphate + NADP+ + L-Glutamate 5-semialdehyde  (cytosol)
   Genes: Vibrio_splendidus_S43_bc38__testmultiplegenomes.RAST.CDS.659

20. L Glutamate 5 semialdehyde NAD plus oxidoreductase (R_rxn00183), EC 1.2.1.88, 1.5.1.12
   H2O + NAD+ + L-Glutamate 5-semialdehyde => 2 H+ + NADH + L-Glutamate  (cytosol)
   Genes: Vibrio_splendidus_S43_bc38__testmultiplegenomes.RAST.CDS.4345

21. acetyl CoA L glutamate N acetyltransferase (R_rxn00192), EC 2.3.1.1
   L-Glutamate + Acetyl-CoA => H+ + CoA + N-Acetyl-L-glutamate  (cytosol)
   Genes: (Vibrio_splendidus_S43_bc38__testmultiplegenomes.RAST.CDS.217 or Vibrio_splendidus_S43_bc38__testmultiplegenomes.RAST.CDS.718 or Vibrio_splendidus_S43_bc38__testmultiplegenomes.RAST.CDS.4953 or Vibrio_splendidus_S43_bc38__testmultiplegenomes.RAST.CDS.2579 or Vibrio_splendidus_S43_bc38__testmultiplegenomes.RAST.CDS.2068) or (Vibrio_splendidus_S43_bc38__testmultiplegenomes.RAST.CDS.2198 or Vibrio_splendidus_S43_bc38__testmultiplegenomes.RAST.CDS.4098 or Vibrio_splendidus_S43_bc38__testmultiplegenomes.RAST.CDS.4934 or Vibrio_splendidus_S43_bc38__testmultiplegenomes.RAST.CDS.4358 or Vibrio_splendidus_S43_bc38__testmultiplegenomes.RAST.CDS.4465 or Vibrio_splendidus_S43_bc38__testmultiplegenomes.RAST.CDS.1667 or Vibrio_splendidus_S43_bc38__testmultiplegenomes.RAST.CDS.1380)

22. ATP N acetyl L glutamate 5 phosphotransferase (R_rxn01917), EC 2.7.2.8
   ATP + N-Acetyl-L-glutamate <=> ADP + N-Acetyl-L-glutamyl 5-phosphate  (cytosol)
   Genes: Vibrio_splendidus_S43_bc38__testmultiplegenomes.RAST.CDS.215

23. N acetyl L glutamate 5 semialdehyde NADP plus 5 oxidoreductase phosphrylating (R_rxn02465), EC 1.2.1.38
   H+ + NADPH + N-Acetyl-L-glutamyl 5-phosphate => Phosphate + NADP+ + N-Acetyl-L-glutamate 5-semialdehyde  (cytosol)
   Genes: Vibrio_splendidus_S43_bc38__testmultiplegenomes.RAST.CDS.214

24. N succinyl L glutamate amidohydrolase (R_rxn00291), EC 3.5.1.96
   H2O + N2-Succinyl-L-glutamate <=> L-Glutamate + Succinate  (cytosol)
   Genes: Vibrio_splendidus_S43_bc38__testmultiplegenomes.RAST.CDS.1796

25. R03314 (R_rxn02374)
   L-Glutamate 5-semialdehyde => H2O + H+ + 1-Pyrroline-5-carboxylate  (cytosol)
   Genes: unknown gene

26. N succinyl L glutamate 5 semialdehyde NAD plus oxidoreductase (R_rxn03422), EC 1.2.1.-, 1.2.1.71
   H2O + NAD+ + N2-Succinyl-L-glutamate 5-semialdehyde => 2 H+ + NADH + N2-Succinyl-L-glutamate  (cytosol)
   Genes: Vibrio_splendidus_S43_bc38__testmultiplegenomes.RAST.CDS.241